Sucrose metabolism in Ligilactobacillus araffinosus DSM 20653

Class: Glycan biosynthesis. Proteins placed by automatic annotation (unreviewed entries).

Other members. Genes: FC64_GL000308 (A0A0R1ZEV5)
